16S rRNA modification in Lentilitoribacter Alg239-R112

Genome GCF_900537175.1 (Alphaproteobacteria); 10 of 16 orthologous groups present.

- RsmA, 16S rRNA A1518 and A1519 N6-dimethyltransferase RsmA/KsgA/DIM1 (COG0030; EC 2.1.1.182): G3W54_RS03630 (WP_162651775.1, 276 aa)
- RsmB, 16S rRNA C967 or C1407 C5-methylase, RsmB/RsmF family (COG0144; EC 2.1.1.176): G3W54_RS16595 (WP_162654375.1, 427 aa), G3W54_RS17685 (WP_244627986.1, 448 aa)
- RsmD, 16S rRNA G966 N2-methylase RsmD (COG0742; EC 2.1.1.171): G3W54_RS14935 (WP_162654073.1, 185 aa)
- RsmE, 16S rRNA U1498 N3-methylase RsmE (COG1385; EC 2.1.1.193): G3W54_RS15200 (WP_162654121.1, 245 aa)
- RsmG, 16S rRNA G527 N7-methylase RsmG (COG0357; EC 2.1.1.170): G3W54_RS17600 (WP_162654608.1, 212 aa)
- RmsH, 16S rRNA C1402 N4-methylase RsmH (COG0275; EC 2.1.1.199): G3W54_RS08515 (WP_162652645.1, 343 aa)
- RsmI, 16S rRNA C1402 (ribose-2'-O) methylase RsmI (COG0313; EC 2.1.1.198): G3W54_RS16260 (WP_162654315.1, 295 aa)
- RimM, 16S rRNA maturation factor RimM (COG0806): G3W54_RS11980 (WP_162653262.1, 186 aa)
- YbeY, 16S rRNA maturation RNase YbeY (COG0319): G3W54_RS16225 (WP_244627970.1, 161 aa)
- RlmE, 16S rRNA U1369 methylase RlmE/FtsJ (COG0293): G3W54_RS15170 (WP_162654115.1, 229 aa)
Not found in this genome: RsmC (COG2813), RsuA (COG1187), IMP4 (COG2136), Nop10 (COG2260), Tsr3 (COG2042), GAR1 (COG3277)
